Isoleucine, leucine, valine biosynthesis in Sutcliffiella cohnii DSM 6307

Genome GCF_002250055.1 (Bacilli); 10 of 11 orthologous groups present.

- IlvA, Threonine deaminase (COG1171; EC 4.3.1.19): BC6307_RS02280 (WP_066414964.1, 318 aa), BC6307_RS06045 (WP_066410756.1, 422 aa)
  L-threonine = 2-oxobutanoate + NH4(+)
- IlvB, Acetolactate synthase large subunit (COG0028; EC 2.2.1.6): BC6307_RS02245 (WP_066414978.1, 569 aa)
  2 pyruvate + H(+) = (2S)-2-acetolactate + CO2
- IlvH, Acetolactate synthase small subunit (COG0440; EC 2.2.1.6): BC6307_RS02250 (WP_066414976.1, 174 aa)
  2 pyruvate + H(+) = (2S)-2-acetolactate + CO2
- IlvC, Ketol-acid reductoisomerase (COG0059; EC 1.1.1.86): BC6307_RS02255 (WP_066414975.1, 341 aa)
  (1) (2R)-2,3-dihydroxy-3-methylbutanoate + NADP(+) = (2S)-2-acetolactate + NADPH + H(+). (2) (2R,3R)-2,3-dihydroxy-3-methylpentanoate + NADP(+) = (S)-2-ethyl-2-hydroxy-3-oxobutanoate + NADPH + H(+)
- IlvD, Dihydroxyacid dehydratase (COG0129; EC 4.2.1.9): BC6307_RS02240 (WP_066414981.1, 555 aa)
  (2R)-2,3-dihydroxy-3-methylbutanoate = 3-methyl-2-oxobutanoate + H2O
- LeuA, Isopropylmalate synthase (COG0119; EC 2.3.3.13): BC6307_RS02260 (WP_066414973.1, 514 aa), BC6307_RS14125 (WP_066414524.1, 298 aa)
  3-methyl-2-oxobutanoate + acetyl-CoA + H2O = (2S)-2-isopropylmalate + CoA + H(+)
- LeuC, 3-isopropylmalate dehydratase large subunit (COG0065; EC 4.2.1.33): BC6307_RS02270 (WP_066414969.1, 470 aa)
  (2R,3S)-3-isopropylmalate = (2S)-2-isopropylmalate
- LeuD, 3-isopropylmalate dehydratase small subunit (COG0066; EC 4.2.1.33): BC6307_RS02275 (WP_066414967.1, 204 aa)
  (2R,3S)-3-isopropylmalate = (2S)-2-isopropylmalate
- IlvE, Branched-chain amino acid aminotransferase (COG0115; EC 2.6.1.42): BC6307_RS02235 (WP_066414984.1, 300 aa), BC6307_RS11495 (WP_066410931.1, 281 aa), BC6307_RS23415 (WP_066417986.1, 297 aa)
  L-leucine + 2-oxoglutarate = 4-methyl-2-oxopentanoate + L-glutamate
- AspB, Alanine aminotransferase (COG0436; EC 2.6.1.2): BC6307_RS08780 (WP_084380149.1, 392 aa), BC6307_RS09140 (WP_066412524.1, 391 aa), BC6307_RS09510 (WP_066412696.1, 395 aa), BC6307_RS10050 (WP_066413711.1, 394 aa)
  L-alanine + 2-oxoglutarate = pyruvate + L-glutamate
Not found in this genome: TyrB (COG1448)
